# Fbxo8
Organism: Mus musculus (translated from human by orthology)
Identifier: Q9QZN3
Protein name: F-box only protein 8

Regulation collected from pathway and interaction resources:
1. Ar (Androgen receptor) regulates transcription of Fbxo8 [HTRIdb; PMID 20610535]
2. E2f4 (Transcription factor E2F4) regulates transcription of Fbxo8 [HTRIdb; PMID 17531812]
3. Foxp3 (Forkhead box protein P3) regulates transcription of Fbxo8 [HTRIdb; PMID 20554955]